LPS lipid A biosynthesis in Magnetofaba australis IT-1

Class: Bacterial outer membrane biogenesis. Proteins placed by automatic annotation (unreviewed entries).

Member: glucosamine-1-phosphate N-acetyltransferase (EC 2.3.1.157); UDP-N-acetylglucosamine diphosphorylase (EC 2.7.7.23). Genes: glmU (MAIT1_00441, A0A1Y2JZS4)
  alpha-D-glucosamine 1-phosphate + acetyl-CoA = N-acetyl-alpha-D-glucosamine 1-phosphate + CoA + H(+) [RHEA:13725]
  N-acetyl-alpha-D-glucosamine 1-phosphate + UTP + H(+) = UDP-N-acetyl-alpha-D-glucosamine + diphosphate [RHEA:13509]
Member: lipid-A-disaccharide synthase (EC 2.4.1.182). Genes: lpxB (MAIT1_03323, A0A1Y2K6L0)
  a lipid X + a UDP-2-N,3-O-bis[(3R)-3-hydroxyacyl]-alpha-D-glucosamine = a lipid A disaccharide + UDP + H(+) [RHEA:67828]
